A KEGG organism pathway
Organism: Pandoraea oxalativorans (Prokaryotes > Bacteria > Betaproteobacteria > Pandoraea)
The steps and any description are KEGG's general ones. This genome's genes are matched to them by orthology.

Genes
- MB84_01465: RNA pyrophosphohydrolase [K08311; EC 3.6.1.-]
- MB84_00200: ribonuclease E [K08300; EC 3.1.26.12]
- MB84_13390: phosphopyruvate hydratase [K01689; EC 4.2.1.11]
- MB84_19420: polyribonucleotide nucleotidyltransferase [K00962; EC 2.7.7.8]
- MB84_09910: DEAD/DEAH box helicase [K11927; EC 5.6.2.7]
- MB84_23665: DEAD/DEAH box helicase [K11927; EC 5.6.2.7]
- MB84_23635: ATP-dependent DNA helicase RecQ [K03654; EC 5.6.2.4]
- MB84_14015: transcription termination factor Rho [K03628]
- MB84_24435: molecular chaperone DnaK [K04043]
- MB84_22945: chaperonin GroL [K04077; EC 5.6.1.7]
- MB84_14185: RNA chaperone Hfq [K03666]
- MB84_23885: polyphosphate kinase 2 [K22468; EC 2.7.4.34]
- MB84_24380: poly(A) polymerase [K00970; EC 2.7.7.19]

Name of this pathway: RNA degradation - Pandoraea oxalativorans
KEGG pathway pox03018
Class: Genetic Information Processing > Folding, sorting and degradation

The correct processing, quality control and turnover of cellular RNA molecules are critical to many aspects in the expression of genetic information. In eukaryotes, two major pathways of mRNA decay exist and both pathways are initiated by poly(A) shortening of the mRNA. In the 5' to 3' pathway, this is followed by decapping which then permits the 5' to 3' exonucleolytic degradation of transcripts. In the 3' to 5' pathway, the exosome, a large multisubunit complex, plays a key role. The exosome exists in archaeal cells, too. In bacteria, endoribonuclease E, a key enzyme involved in RNA decay and processing, organizes a protein complex called degradosome. RNase E or R interacts with the phosphate-dependent exoribonuclease polynucleotide phosphorylase, DEAD-box helicases, and additional factors in the RNA-degrading complex.
